Organism: Galdieria sulphuraria
Source: MapMan bin assignment (Mercator4 X4, Ensembl Plants 39)

Complex/Cyclosome (APC/C)-dependent ubiquitination (8):
Gasu_43990, Gasu_47390, Gasu_34770, Gasu_21580, Gasu_55740, Gasu_42110, Gasu_42840, Gasu_42610

MapMan bin: Cell cycle > mitosis and meiosis > metaphase to anaphase transition
Identifier: 13.3.4
Parent bin: Cell cycle > mitosis and meiosis
Child terms with annotated genes: Cell cycle > mitosis and meiosis > metaphase to anaphase transition > Anaphase-Promoting Complex/Cyclosome (APC/C)-dependent ubiquitination (8)
